Organism: Selaginella moellendorffii
Source: MapMan bin assignment (PLAZA 5.0)

Genes assigned to this bin (1):
- SMO172G0001

MapMan bin: Phytohormone action > gibberellin > biosynthesis > gibberellin 20-oxidase
Identifier: 11.6.1.5
Parent bin: Phytohormone action > gibberellin > biosynthesis
